Lipid A biosynthesis in Marinomonas algicola SM1966

Genome GCF_014805825.1 (Gammaproteobacteria); 9 of 9 orthologous groups present.

- LpxA, Acyl-[acyl carrier protein]--UDP-N-acetylglucosamine O-acyltransferase (COG1043; EC 2.3.1.129): IEZ33_RS04740 (WP_191602559.1, 262 aa)
- LpxC, UDP-3-O-acyl-N-acetylglucosamine deacetylase (COG0774; EC 3.5.1.108): IEZ33_RS07895 (WP_191603133.1, 303 aa)
- LpxD, UDP-3-O-[3-hydroxymyristoyl] glucosamine N-acyltransferase (COG1044; EC 2.3.1.191): IEZ33_RS04730 (WP_191602557.1, 340 aa)
- LpxB, Lipid A disaccharide synthetase (COG0763; EC 2.4.1.182): IEZ33_RS04745 (WP_191602560.1, 390 aa)
- LpxK, Tetraacyldisaccharide-1-P 4'-kinase (Lipid A 4'-kinase) (COG1663; EC 2.7.1.130): IEZ33_RS11235 (WP_191600161.1, 346 aa)
- KdsA, 3-deoxy-D-manno-octulosonic acid (KDO) 8-phosphate synthase (COG2877; EC 2.5.1.55): IEZ33_RS03785 (WP_191602391.1, 285 aa)
- KdsB, CMP-2-keto-3-deoxyoctulosonic acid synthetase (COG1212; EC 2.7.7.38): IEZ33_RS03795 (WP_191602392.1, 275 aa)
- KdtA, 3-deoxy-D-manno-octulosonic-acid transferase (COG1519; EC 2.4.99.12;EC 2.4.99.13): IEZ33_RS14420 (WP_191600727.1, 412 aa)
- LpxP, Palmitoleoyl-ACP: Kdo2-lipid-IV acyltransferase (COG1560; EC 2.3.1.242): IEZ33_RS00075 (WP_191601731.1, 299 aa), IEZ33_RS06105 (WP_191602804.1, 310 aa)
